Fatty acid biosynthesis in Neisseria gonorrhoeae NCCP11945

Class: Lipid metabolism. Proteins placed by automatic annotation (unreviewed entries).

Member: enoyl-[acyl-carrier-protein] reductase (NADH) (EC 1.3.1.9). Genes: NGK_2053 (B4RNM9)
  a 2,3-saturated acyl-[ACP] + NAD(+) = a (2E)-enoyl-[ACP] + NADH + H(+) [RHEA:10240]
Member: 3-oxoacyl-[acyl-carrier-protein] reductase (EC 1.1.1.100). Genes: NGK_2642 (B4RJH6)
  a (3R)-hydroxyacyl-[ACP] + NADP(+) = a 3-oxoacyl-[ACP] + NADPH + H(+) [RHEA:17397]
Member: beta-ketoacyl-[acyl-carrier-protein] synthase I (EC 2.3.1.41); beta-ketoacyl-[acyl-carrier-protein] synthase II (EC 2.3.1.179). Genes: NGK_2519 (B4RR61)
  a fatty acyl-[ACP] + malonyl-[ACP] + H(+) = a 3-oxoacyl-[ACP] + holo-[ACP] + CO2 [RHEA:22836]
  (9Z)-hexadecenoyl-[ACP] + malonyl-[ACP] + H(+) = 3-oxo-(11Z)-octadecenoyl-[ACP] + holo-[ACP] + CO2 [RHEA:55040]
Other members. Genes: NGK_0057 (B4RNX9)
